Phytohormone action > signalling peptides > NCRP (non-cysteine-rich-peptide) category > PIP/PIPL-peptide activity
Malus domestica, MapMan bin assignment (PLAZA 5.0)

Identifier: 11.10.1.1
Parent bin: Phytohormone action > signalling peptides > NCRP (non-cysteine-rich-peptide) category
Child terms with annotated genes: Phytohormone action > signalling peptides > NCRP (non-cysteine-rich-peptide) category > PIP/PIPL-peptide activity > PIP/PIPL-precursor polypeptide (5); Phytohormone action > signalling peptides > NCRP (non-cysteine-rich-peptide) category > PIP/PIPL-peptide activity > PIP/PIPL peptide receptor (RLK7) (4)

Phytohormone action > signalling peptides > NCRP (non-cysteine-rich-peptide) category > PIP/PIPL-peptide activity > PIP/PIPL-precursor polypeptide (5):
- MD00G1009200
- MD00G1221100
- MD02G1179300
- MD10G1275500
- MD15G1289400

Phytohormone action > signalling peptides > NCRP (non-cysteine-rich-peptide) category > PIP/PIPL-peptide activity > PIP/PIPL peptide receptor (RLK7) (4):
- MD05G1112600
- MD08G1210000
- MD10G1115100
- MD15G1394100
